L-isoleucine biosynthesis in Serendipita indica DSM 11827

Class: Amino-acid biosynthesis. Proteins placed by automatic annotation (unreviewed entries).

Sub-pathway: 2-oxobutanoate from L-threonine
Step 1 of 1: threonine ammonia-lyase (EC 4.3.1.19). Genes: PIIN_01323 (G4T851)
  L-threonine = 2-oxobutanoate + NH4(+) [RHEA:22108]

Sub-pathway: L-isoleucine from 2-oxobutanoate
Step 1 of 4: acetolactate synthase (EC 2.2.1.6). Genes: PIIN_08508 (G4TTB3)
  2 pyruvate + H(+) = (2S)-2-acetolactate + CO2 [RHEA:25249]
Step 2 of 4: ketol-acid reductoisomerase (NADP(+)) (EC 1.1.1.86); ketol-acid reductoisomerase [NAD(P)(+)] (EC 1.1.1.383). Genes: PIIN_07291 (G4TPU3)
  (2R)-2,3-dihydroxy-3-methylbutanoate + NADP(+) = (2S)-2-acetolactate + NADPH + H(+) [RHEA:22068]
  (2R,3R)-2,3-dihydroxy-3-methylpentanoate + NADP(+) = (S)-2-ethyl-2-hydroxy-3-oxobutanoate + NADPH + H(+) [RHEA:13493]
Step 3 of 4: dihydroxy-acid dehydratase (EC 4.2.1.9). Genes: PIIN_11906 (G4T779)
  (2R,3R)-2,3-dihydroxy-3-methylpentanoate = (S)-3-methyl-2-oxopentanoate + H2O [RHEA:27694]
  (2R)-2,3-dihydroxy-3-methylbutanoate = 3-methyl-2-oxobutanoate + H2O [RHEA:24809]

Not placed at a step:
Other members. Genes: PIIN_06544 (G4TMR6)
